# Lipid metabolism > fatty acid metabolism > mitochondrial fatty acid synthase (mtFAS) system

Organism: Zea mays
Source: MapMan bin assignment (MapMan store resource 537)

Lipid metabolism > fatty acid metabolism > mitochondrial fatty acid synthase (mtFAS) system > acyl carrier protein (mtACP) (4):
LOC100280460, LOC100282353, LOC100286300, LOC100283105

Lipid metabolism > fatty acid metabolism > mitochondrial fatty acid synthase (mtFAS) system > phosphopantetheinyl transferase (mtPPT) (1):
LOC100192899

Lipid metabolism > fatty acid metabolism > mitochondrial fatty acid synthase (mtFAS) system > malonyl-CoA synthetase (mtMCS) (1):
LOC100282439

Lipid metabolism > fatty acid metabolism > mitochondrial fatty acid synthase (mtFAS) system > malonyl-CoA:ACP transacylase (MCAT) (2):
Zm00001d047706, LOC100283964

Lipid metabolism > fatty acid metabolism > mitochondrial fatty acid synthase (mtFAS) system > ketoacyl-ACP synthase (mtKAS) (1):
- LOC100274137 (putative beta-ketoacyl synthase family protein)

Lipid metabolism > fatty acid metabolism > mitochondrial fatty acid synthase (mtFAS) system > hydroxyacyl-ACP dehydratase (mtHD) (2):
- LOC100381995 (Thioesterase superfamily protein)
- Zm00001d004426

Lipid metabolism > fatty acid metabolism > mitochondrial fatty acid synthase (mtFAS) system > enoyl-ACP reductase (mtER) (1):
LOC100501714

Identifier: 5.1.5
Parent bin: Lipid metabolism > fatty acid metabolism
Child terms with annotated genes: Lipid metabolism > fatty acid metabolism > mitochondrial fatty acid synthase (mtFAS) system > acyl carrier protein (mtACP) (4); Lipid metabolism > fatty acid metabolism > mitochondrial fatty acid synthase (mtFAS) system > phosphopantetheinyl transferase (mtPPT) (1); Lipid metabolism > fatty acid metabolism > mitochondrial fatty acid synthase (mtFAS) system > malonyl-CoA synthetase (mtMCS) (1); Lipid metabolism > fatty acid metabolism > mitochondrial fatty acid synthase (mtFAS) system > malonyl-CoA:ACP transacylase (MCAT) (2); Lipid metabolism > fatty acid metabolism > mitochondrial fatty acid synthase (mtFAS) system > ketoacyl-ACP synthase (mtKAS) (1); Lipid metabolism > fatty acid metabolism > mitochondrial fatty acid synthase (mtFAS) system > hydroxyacyl-ACP dehydratase (mtHD) (2); Lipid metabolism > fatty acid metabolism > mitochondrial fatty acid synthase (mtFAS) system > enoyl-ACP reductase (mtER) (1)
